# Pentose phosphate pathway - Alkalicoccus halolimnae
KEGG pathway ahal00030
Organism: Alkalicoccus halolimnae (Prokaryotes > Bacteria > Bacilli > Alkalicoccus)
Projected from a reference pathway through KEGG orthologs, so not all of it need apply to this organism.
Class: Metabolism > Carbohydrate metabolism

The pentose phosphate pathway is a process of glucose turnover that produces NADPH as reducing equivalents and pentoses as essential parts of nucleotides. There are two different phases in the pathway. One is irreversible oxidative phase in which glucose-6P is converted to ribulose-5P by oxidative decarboxylation, and NADPH is generated. The other is reversible non-oxidative phase in which phosphorylated sugars are interconverted to generate xylulose-5P, ribulose-5P, and ribose-5P. Phosphoribosyl pyrophosphate (PRPP) formed from ribose-5P is an activated compound used in the biosynthesis of histidine and purine/pyrimidine nucleotides. This pathway map also shows the Entner-Doudoroff pathway where 6-P-gluconate is dehydrated and then cleaved into pyruvate and glyceraldehyde-3P.

Pentose phosphate pathway, non-oxidative phase, fructose-6P => ribose-5P (module M00007, complete in this genome):
1) D-Fructose 6-phosphate + D-Glyceraldehyde 3-phosphate <=> D-Erythrose 4-phosphate + D-Xylulose 5-phosphate (R01067, EC 2.2.1.1). Catalysed by transketolase: tkt (FTX54_002275), tkt (FTX54_009030).
2) D-Erythrose 4-phosphate + D-Fructose 6-phosphate <=> Sedoheptulose 7-phosphate + D-Glyceraldehyde 3-phosphate. Sedoheptulose 7-phosphate + D-Glyceraldehyde 3-phosphate <=> D-Erythrose 4-phosphate + D-Fructose 6-phosphate (R08575, EC 2.2.1.2). Catalysed by transaldolase: fsa (FTX54_015655).
3) Sedoheptulose 7-phosphate + D-Glyceraldehyde 3-phosphate <=> D-Ribose 5-phosphate + D-Xylulose 5-phosphate (R01641, EC 2.2.1.1). Catalysed by transketolase: tkt.
4) D-Xylulose 5-phosphate <=> D-Ribulose 5-phosphate. D-Ribulose 5-phosphate <=> D-Xylulose 5-phosphate (R01529, EC 5.1.3.1). Catalysed by ribulose-phosphate 3-epimerase: FTX54_002300, rpe (FTX54_009515).
5) D-Ribulose 5-phosphate <=> D-Ribose 5-phosphate. D-Ribose 5-phosphate <=> D-Ribulose 5-phosphate (R01056, EC 5.3.1.6). Catalysed by ribose 5-phosphate isomerase B: rpiB (FTX54_015595).

Pentose phosphate pathway (Pentose phosphate cycle) (module M00004, partly present):
1) beta-D-Glucose 6-phosphate => D-Glucono-1,5-lactone 6-phosphate. Reaction R02736 or R10907. No gene is listed for this step.
2) D-Glucono-1,5-lactone 6-phosphate => 6-Phospho-D-gluconate. Reaction R02035. No gene is listed for this step.
3) 6-Phospho-D-gluconate => D-Ribulose 5-phosphate. 6-Phospho-D-gluconate + NADP+ <=> D-Ribulose 5-phosphate + CO2 + NADPH + H+ (R01528, EC 1.1.1.44). Catalysed by 6-phosphogluconate dehydrogenase: gnd (FTX54_015580). Alternatively: 6-Phospho-D-gluconate + NAD+ <=> D-Ribulose 5-phosphate + CO2 + NADH + H+ (R10221, EC 1.1.1.343). Catalysed by 6-phosphogluconate dehydrogenase: gnd.
4) D-Ribulose 5-phosphate <=> D-Xylulose 5-phosphate. Reaction R01529 (FTX54_002300, rpe), as in step 4 of module M00007.
5) From the product of step 3: D-Ribulose 5-phosphate <=> D-Ribose 5-phosphate. Reaction R01056 (rpiB), as in step 5 of module M00007.
6) D-Ribose 5-phosphate + D-Xylulose 5-phosphate <=> Sedoheptulose 7-phosphate + D-Glyceraldehyde 3-phosphate. Reaction R01641 (tkt), as in step 3 of module M00007.
7) Sedoheptulose 7-phosphate + D-Glyceraldehyde 3-phosphate <=> D-Erythrose 4-phosphate + D-Fructose 6-phosphate. Reaction R08575 (fsa), as in step 2 of module M00007.
8) D-Erythrose 4-phosphate + D-Xylulose 5-phosphate <=> D-Fructose 6-phosphate + D-Glyceraldehyde 3-phosphate. Reaction R01067 (tkt), as in step 1 of module M00007.
9) D-Fructose 6-phosphate <=> alpha-D-Glucose 6-phosphate. alpha-D-Glucose 6-phosphate <=> D-Fructose 6-phosphate (R13199, EC 5.3.1.9). Catalysed by glucose-6-phosphate isomerase: FTX54_013425.
10) alpha-D-Glucose 6-phosphate <=> beta-D-Glucose 6-phosphate (R02739, EC 5.3.1.9). Catalysed by glucose-6-phosphate isomerase: FTX54_013425.

Formaldehyde assimilation, ribulose monophosphate pathway (module M00345, partly present):
1) D-Ribulose 5-phosphate + Formaldehyde <=> D-arabino-Hex-3-ulose 6-phosphate. Reaction R05338. No gene is listed for this step.
2) D-arabino-Hex-3-ulose 6-phosphate <=> D-Fructose 6-phosphate (R05339, EC 5.3.1.27). Catalysed by 6-phospho-3-hexuloisomerase: hxlB (FTX54_002295).
3) D-Fructose 6-phosphate => D-Fructose 1,6-bisphosphate. ATP + D-Fructose 6-phosphate <=> ADP + D-Fructose 1,6-bisphosphate (R00756, EC 2.7.1.11). Catalysed by 6-phosphofructokinase 1: pfkA (FTX54_008420), pfkA (FTX54_012775).
4) D-Fructose 1,6-bisphosphate <=> D-Glyceraldehyde 3-phosphate. D-Fructose 1,6-bisphosphate <=> Glycerone phosphate + D-Glyceraldehyde 3-phosphate (R01068, EC 4.1.2.13). Catalysed by fructose-bisphosphate aldolase, class I: FTX54_016530; fructose-bisphosphate aldolase, class II: fba (FTX54_015660).

Further reactions:
  2-Dehydro-3-deoxy-6-phospho-D-gluconate <=> D-Glyceraldehyde 3-phosphate + Pyruvate (R05605, EC 4.1.2.14). Catalysed by 2-dehydro-3-deoxyphosphogluconate aldolase / (4S)-4-hydroxy-2-oxoglutarate aldolase: eda (FTX54_015005).
  D-Ribose 5-phosphate <=> 5-Phospho-alpha-D-ribose 1-diphosphate. ATP + D-Ribose 5-phosphate <=> AMP + 5-Phospho-alpha-D-ribose 1-diphosphate (R01049, EC 2.7.6.1). Catalysed by ribose-phosphate pyrophosphokinase: FTX54_000290, FTX54_008435.
  2-Dehydro-3-deoxy-D-gluconate => 2-Dehydro-3-deoxy-6-phospho-D-gluconate. ATP + 2-Dehydro-3-deoxy-D-gluconate <=> ADP + 2-Dehydro-3-deoxy-6-phospho-D-gluconate (R01541, EC 2.7.1.45). Catalysed by 2-dehydro-3-deoxygluconokinase: FTX54_015000.
  D-Glyceraldehyde 3-phosphate => 3-Phospho-D-glycerate. D-Glyceraldehyde 3-phosphate + NADP+ + H2O <=> 3-Phospho-D-glycerate + NADPH + H+ (R01058, EC 1.2.1.9). Catalysed by glyceraldehyde-3-phosphate dehydrogenase (NADP+): FTX54_013480.
  D-Fructose 1,6-bisphosphate => D-Fructose 6-phosphate. D-Fructose 1,6-bisphosphate + H2O <=> D-Fructose 6-phosphate + Orthophosphate (R00762, EC 3.1.3.11). Catalysed by fructose-1,6-bisphosphatase II: glpX (FTX54_013690); fructose-1,6-bisphosphatase III: FTX54_011075.
  alpha-D-Glucose 6-phosphate <=> beta-D-Fructose 6-phosphate (R02740, EC 5.3.1.9). Catalysed by glucose-6-phosphate isomerase: FTX54_013425.
  D-Gluconic acid => 6-Phospho-D-gluconate. ATP + D-Gluconic acid <=> ADP + 6-Phospho-D-gluconate (R01737, EC 2.7.1.12). Catalysed by gluconokinase: FTX54_001645.
  D-Gluconic acid => 2-Keto-D-gluconic acid. D-Gluconic acid + FAD <=> 2-Keto-D-gluconic acid + FADH2 (R01741, EC 1.1.99.3). Catalysed by gluconate 2-dehydrogenase alpha chain: FTX54_001820, FTX54_001845; gluconate 2-dehydrogenase gamma chain: FTX54_001825, FTX54_001850.
  D-Ribose <=> D-Ribose 5-phosphate. ATP + D-Ribose <=> ADP + D-Ribose 5-phosphate (R01051, EC 2.7.1.15). Catalysed by ribokinase: rbsK (FTX54_002185), FTX54_002195, rbsK (FTX54_014505), rbsK (FTX54_014735).
  alpha-D-Ribose 1-phosphate <=> D-Ribose 5-phosphate (R01057, EC 5.4.2.2, 5.4.2.7). Catalysed by phosphoglucomutase: FTX54_006140; phosphopentomutase: deoB (FTX54_007720).
  2-Deoxy-D-ribose 1-phosphate <=> 2-Deoxy-D-ribose 5-phosphate (R02749, EC 5.4.2.7). Catalysed by phosphopentomutase: deoB.
  2-Deoxy-D-ribose 5-phosphate <=> D-Glyceraldehyde 3-phosphate. 2-Deoxy-D-ribose 5-phosphate <=> D-Glyceraldehyde 3-phosphate + Acetaldehyde (R01066, EC 4.1.2.4). Catalysed by deoxyribose-phosphate aldolase: deoC (FTX54_005130).
  Deoxyribose <=> 2-Deoxy-D-ribose 5-phosphate. 2-Deoxy-D-ribose 5-phosphate + ADP <=> Deoxyribose + ATP (R02750, EC 2.7.1.15). Catalysed by ribokinase: rbsK, FTX54_002195.

Compounds on the reference map, across all species:
Pyruvate; D-Glucose; D-Fructose 6-phosphate; D-Ribose 5-phosphate; D-Glyceraldehyde 3-phosphate; 5-Phospho-alpha-D-ribose 1-diphosphate; D-Ribose; 3-Phospho-D-glycerate; D-Glucono-1,5-lactone; D-Ribulose 5-phosphate; 2-Dehydro-3-deoxy-D-gluconate; beta-D-Glucose; D-Xylulose 5-phosphate; D-Gluconic acid; D-Glycerate; D-Erythrose 4-phosphate; 6-Phospho-D-gluconate; D-Fructose 1,6-bisphosphate; D-Glyceraldehyde; alpha-D-Ribose 1-phosphate; 2-Phospho-D-glycerate; alpha-D-Glucose 6-phosphate; 2-Deoxy-D-ribose 1-phosphate; 2-Deoxy-D-ribose 5-phosphate; D-Ribose 1,5-bisphosphate; beta-D-Glucose 6-phosphate; D-Ribulose 1,5-bisphosphate; 6-Phospho-2-dehydro-D-gluconate; D-Glucono-1,5-lactone 6-phosphate; Deoxyribose; Sedoheptulose; 2-Amino-2-deoxy-D-gluconate; 2-Dehydro-3-deoxy-6-phospho-D-gluconate; Sedoheptulose 7-phosphate; D-arabino-Hex-3-ulose 6-phosphate; 2-Keto-D-gluconic acid; D-Glucosaminate-6-phosphate

Modules complete in this genome:
  PRPP biosynthesis, ribose-5P => PRPP (M00005)
  Pentose phosphate pathway, non-oxidative phase, fructose-6P => ribose-5P (M00007)

Related pathways:
  Glycolysis / Gluconeogenesis; Pentose and glucuronate interconversions; Galactose metabolism; Purine metabolism; Pyrimidine metabolism; Histidine metabolism; Glyoxylate and dicarboxylate metabolism; Vitamin B6 metabolism
